Glycerophospholipid metabolism in Acinetobacter calcoaceticus

Class: Membrane lipid metabolism. Proteins placed by automatic annotation (unreviewed entries).

Member: glycerol-3-phosphate dehydrogenase [NAD(P)(+)] (EC 1.1.1.94); glycerol-3-phosphate dehydrogenase (NAD(+)) (EC 1.1.1.8). Genes: gpsA (EC844_13214, A0A4R1XA12)
  sn-glycerol 3-phosphate + NAD(+) = dihydroxyacetone phosphate + NADH + H(+) [RHEA:11092]
  sn-glycerol 3-phosphate + NADP(+) = dihydroxyacetone phosphate + NADPH + H(+) [RHEA:11096]
